ammonia assimilation cycle II

Organism: Zea mays CML333
Source: MaizeGDB_E2P2_CML333 E2P2 pathway table (computationally predicted pathway/genome database)

Reaction steps:
1. ammonium + L-glutamate + ATP => H+ + L-glutamine + ADP + phosphate (EC 6.3.1.2; GLUTAMINESYN-RXN)
   enzyme: glutamine synthetase, encoded by Zm00026ab009220, Zm00026ab046860, Zm00026ab055240, Zm00026ab056890, Zm00026ab059970, Zm00026ab064820, Zm00026ab100950, Zm00026ab164090, Zm00026ab192430, Zm00026ab216270, Zm00026ab256280, Zm00026ab401840, Zm00026ab435730
2. 2-oxoglutarate + L-glutamine + 2 reduced ferredoxin [iron-sulfur] cluster + 2 H+ => 2 L-glutamate + 2 oxidized ferredoxin [iron-sulfur] cluster (EC 1.4.7.1; GLUTAMATE-SYNTHASE-FERREDOXIN-RXN)
   enzyme: glutamate synthase (ferredoxin), encoded by Zm00026ab333000

Genes (14): Zm00026ab009220, Zm00026ab046860, Zm00026ab055240, Zm00026ab056890, Zm00026ab059970, Zm00026ab064820, Zm00026ab100950, Zm00026ab164090, Zm00026ab192430, Zm00026ab216270, Zm00026ab256280, Zm00026ab401840, Zm00026ab435730, Zm00026ab333000

Identifier: PWY-6964
Synonyms: GS/GOGAT pathway
Pathway class: Ammonia Assimilation
Evidence in the reference record: computational

Summary (from the reference record of this pathway):
The primary nitrogen assimilation routes in photosynthetic eukaryotes and prokaryotes are nitrogen fixation, nitrate assimilation, and ammonia assimilation. Ammonia is liberated by photorespiration, protein and amino acid metabolism, and the breakdown of nitrogen transport compounds. The rate of ammonia generation during photorespiration is about 10 times the rate of nitrate assimilation. The ammonia released from photorespiration is immediately re-assimilated via the ammonia assimilation cycle. The net result of this cycle is the conversion of one molecule of ammonia to one molecule of glutamate at the expense of one ATP molecule. The pathway includes two steps catalyzed by glutamine synthetase (GS) and glutamate synthase (also known as glutamine oxoglutarate aminotansferase or GOGAT), and thus is often referred to as the GS/GOGAT pathway. Two types of GOGAT are known in photosynthetic organisms - NADH-dependent, and ferredoxin-dependent. NADH-GOGAT is found in the nucleus of vascular plants, fungi, and diatoms (see ammonia assimilation cycle I). The ferredoxin-dependent enzyme is only found in Cyanobacteria and photosynthetic eukaryotes (this pathway). An NADPH-dependent version of GOGAT is found in non-photosynthetic bacteria and archaea (see ammonia assimilation cycle III).
